# Other types of O-glycan biosynthesis - Plecotus auritus (brown big-eared bat)
KEGG pathway pots00514
Organism: Plecotus auritus (brown big-eared bat)
Projected from a reference pathway through KEGG orthologs, so not all of it need apply to this organism.
Only part of this genome's gene assignments is listed here.
Class: Metabolism > Glycan biosynthesis and metabolism

[Reactions]
  UDP-alpha-D-galactose + Procollagen 5-hydroxy-L-lysine <=> UDP + 5-(D-Galactosyloxy)-L-lysine-procollagen (R03380, EC 2.4.1.50). Catalysed by collagen beta-1,O-galactosyltransferase: COLGALT2 (308237682), COLGALT1 (308250823); lysyl hydroxylase/galactosyltransferase/glucosyltransferase: PLOD3 (308252954).
  UDP-glucose + 5-(D-Galactosyloxy)-L-lysine-procollagen <=> UDP + 1,2-D-Glucosyl-5-D-(galactosyloxy)-L-lysine-procollagen (R04491, EC 2.4.1.66). Catalysed by lysyl hydroxylase/galactosyltransferase/glucosyltransferase: PLOD3.
  UDP-D-galactose + Tn antigen <=> UDP + Thomsen-Friedenreich antigen (R05908, EC 2.4.1.122). Catalysed by glycoprotein-N-acetylgalactosamine 3-beta-galactosyltransferase: C1GALT1 (308246541).
  Dolichyl phosphate D-mannose + [Protein]-L-serine <=> Dolichyl phosphate + G13027 (R07620, EC 2.4.1.109). Catalysed by dolichyl-phosphate-mannose-protein mannosyltransferase: POMT2 (308253436).
  GDP-L-fucose + [Protein]-L-serine <=> GDP + G13052 (R09295, EC 2.4.1.221). Catalysed by peptide-O-fucosyltransferase: POFUT2 (308242301), POFUT1 (308256733).
  UDP-N-acetyl-D-glucosamine + G13052 <=> UDP + G13053 (R09296, EC 2.4.1.222). Catalysed by fringe: MFNG (308243814), LFNG (308252202), RFNG (308254804).
  CMP-N-acetylneuraminate + G13054 <=> CMP + G05914 (R09297, EC 2.4.3.6). Catalysed by N-acetyllactosaminide alpha-2,3-sialyltransferase (sialyltransferase 6): ST3GAL3 (308242377).
  CMP-N-acetylneuraminate + G13054 <=> CMP + G10982 (R09298, EC 2.4.3.1). Catalysed by beta-galactoside alpha-2,6-sialyltransferase (sialyltransferase 2): ST6GAL2 (308242096).
  UDP-D-galactose + G13053 <=> UDP + G13054 (R09299, EC 2.4.1.-). Catalysed by beta-1,4-galactosyltransferase 1: B4GALT1 (308248090); beta-1,4-galactosyltransferase 2: B4GALT2 (308240905); beta-1,4-galactosyltransferase 3: B4GALT3 (308237665).
  UDP-N-acetyl-D-glucosamine + [Protein]-L-serine <=> UDP + G12573 (R09304, EC 2.4.1.255). Catalysed by EGF domain-specific O-GlcNAc transferase: EOGT (308249928).
